A KEGG organism pathway
Organism: Ketogulonicigenium vulgare Y25 (Prokaryotes > Bacteria > Alphaproteobacteria > Ketogulonicigenium)
Genes are placed on KEGG's reference pathway by orthology. The organism may not use every step.

## Genes
- EIO_2622: hydrolase, NUDIX family, NudH subfamily protein [K08311; EC 3.6.1.-]
- rneE (EIO_1096): ribonuclease E, putative [K08300; EC 3.1.26.12]
- eno (EIO_2095): enolase [K01689; EC 4.2.1.11]
- EIO_2848: polyribonucleotide nucleotidyltransferase [K00962; EC 2.7.7.8]
- EIO_0078: DEAD/DEAH box helicase domain protein [K11927; EC 5.6.2.7]
- rnr (EIO_2623): ribonuclease R [K12573; EC 3.1.13.1]
- EIO_3306: DEAD/DEAH box helicase domain protein [K05592; EC 5.6.2.7]
- EIO_2862: ATP-dependent DNA helicase RecQ [K03654; EC 5.6.2.4]
- rho (EIO_2754): transcription termination factor Rho [K03628]
- EIO_2266: metallo-beta-lactamase family protein [K12574; EC 3.1.-.-]
- EIO_2841: chaperone protein DnaK [K04043]
- groEL (EIO_0941): chaperonin GroEL [K04077; EC 5.6.1.7]
- hfq (EIO_1409): RNA chaperone Hfq [K03666]
- ppk (EIO_0849): polyphosphate kinase [K00937; EC 2.7.4.1]
- EIO_2733: polyA polymerase family protein [K00970; EC 2.7.7.19]

Name of this pathway: RNA degradation - Ketogulonicigenium vulgare Y25
KEGG pathway kvu03018
Class: Genetic Information Processing > Folding, sorting and degradation

The correct processing, quality control and turnover of cellular RNA molecules are critical to many aspects in the expression of genetic information. In eukaryotes, two major pathways of mRNA decay exist and both pathways are initiated by poly(A) shortening of the mRNA. In the 5' to 3' pathway, this is followed by decapping which then permits the 5' to 3' exonucleolytic degradation of transcripts. In the 3' to 5' pathway, the exosome, a large multisubunit complex, plays a key role. The exosome exists in archaeal cells, too. In bacteria, endoribonuclease E, a key enzyme involved in RNA decay and processing, organizes a protein complex called degradosome. RNase E or R interacts with the phosphate-dependent exoribonuclease polynucleotide phosphorylase, DEAD-box helicases, and additional factors in the RNA-degrading complex.
